Protein homeostasis > ubiquitin-proteasome system > membrane-associated protein degradation > ER-associated protein degradation (ERAD) > substrate processing > deubiquinating protease (OTU1)
Durio zibethinus, MapMan bin assignment (PLAZA 5.0)

Identifier: 19.2.4.2.3.3
Parent bin: Protein homeostasis > ubiquitin-proteasome system > membrane-associated protein degradation > ER-associated protein degradation (ERAD) > substrate processing

Genes assigned to this bin (1):
- Duzib248G0794
